A KEGG organism pathway
Organism: Mycolicibacterium flavescens (Prokaryotes > Bacteria > Actinomycetota > Mycolicibacterium)
Derived from the reference map by orthology, which does not show that the pathway is active here.

Reactions:
  L-Asparagine => L-Aspartate. L-Asparagine + H2O <=> L-Aspartate + Ammonia (R00485, EC 3.5.1.1). Catalysed by L-asparaginase: ansA (NCTC10271_02800).
  3-Cyano-L-alanine => gamma-Glutamyl-beta-cyanoalanine. 3-Cyano-L-alanine + L-Glutamate <=> gamma-Glutamyl-beta-cyanoalanine + H2O (R03970, EC 2.3.2.2). Catalysed by gamma-glutamyltranspeptidase / glutathione hydrolase: ggt (NCTC10271_02872).
  3-Aminopropiononitrile => gamma-Glutamyl-beta-aminopropiononitrile. 3-Aminopropiononitrile + L-Glutamate <=> gamma-Glutamyl-beta-aminopropiononitrile + H2O (R03971, EC 2.3.2.2). Catalysed by gamma-glutamyltranspeptidase / glutathione hydrolase: ggt.
  Dhurrin => (S)-4-Hydroxymandelonitrile. Dhurrin + H2O <=> (S)-4-Hydroxymandelonitrile + beta-D-Glucose (R10035, EC 3.2.1.21). Catalysed by beta-glucosidase: bglX (NCTC10271_00993).
  Glycine <=> L-Serine. 5,10-Methylenetetrahydrofolate + Glycine + H2O <=> Tetrahydrofolate + L-Serine (R00945, EC 2.1.2.1). Catalysed by glycine hydroxymethyltransferase: glyA (NCTC10271_01089).
  Prunasin => Mandelonitrile. Prunasin + H2O <=> Mandelonitrile + D-Glucose (R02558, EC 3.2.1.21). Catalysed by beta-glucosidase: bglX.
  Amygdalin => Prunasin. Prunasin + D-Glucose <=> Amygdalin + H2O (R02985, EC 3.2.1.21). Catalysed by beta-glucosidase: bglX.
  Lotaustralin => (2R)-2-Hydroxy-2-methylbutanenitrile. Lotaustralin + H2O <=> (2R)-2-Hydroxy-2-methylbutanenitrile + beta-D-Glucose (R10039, EC 3.2.1.21). Catalysed by beta-glucosidase: bglX.
  Linamarin => Acetone cyanohydrin. Linamarin + H2O <=> Acetone cyanohydrin + beta-D-Glucose (R10040, EC 3.2.1.21). Catalysed by beta-glucosidase: bglX.

The pathway described above: Cyanoamino acid metabolism - Mycolicibacterium flavescens
KEGG pathway mflv00460
Class: Metabolism > Metabolism of other amino acids
